EMBL GEMs Bacteroides ihuae Marseille P2824: Aromatic Compounds Degradation, B Ketoadipate pathway
Organism: Bacteroides ihuae Marseille P2824
5 reactions and 1 gene.
The model file names no subsystems; reactions are grouped by the subsystem or pathway that their identifiers have in BiGG, VMH, KEGG or MetaCyc, so a group may be only a fragment of its pathway.

1. Dehydroshikimate dehydratase (DHSKDH), EC 4.2.1.118
   3-Dehydroshikimate => H2O + 3,4-Dihydroxybenzoate  (cytosol)

2. Protocatechuate 3 4 dioxygenase (PCADYOX), EC 1.13.11.3
   O2 + 3,4-Dihydroxybenzoate => 2 H+ + Cis,cis-Butadiene-1,2,4-tricarboxylate  (cytosol)

3. MUCCY kt (MUCCY_kt), EC 5.5.1.2
   H+ + Cis,cis-Butadiene-1,2,4-tricarboxylate => 4-Carboxymuconolactone  (cytosol)

4. 4CMLCL kt (4CMLCL_kt), EC 4.1.1.44
   H+ + 4-Carboxymuconolactone => CO2 + 5-Oxo-4,5-dihydrofuran-2-acetate  (cytosol)

5. 3-oxoadipate enol-lactone hydrolase (OXOAEL), EC 3.1.1.24
   H2O + 5-Oxo-4,5-dihydrofuran-2-acetate => H+ + 3-Oxoadipate  (cytosol)
   Genes: WP_078063349.1